Organism: Novosphingobium sediminicola. Proteins placed by automatic annotation (unreviewed entries).

Member: dTDP-4-dehydrorhamnose 3,5-epimerase (EC 5.1.3.13). Genes: GGR38_004756 (A0A7W6CJN8), GGR38_004596 (A0A7W6CTL4)
  dTDP-4-dehydro-6-deoxy-alpha-D-glucose = dTDP-4-dehydro-beta-L-rhamnose [RHEA:16969]
Member: dTDP-4-dehydrorhamnose reductase (EC 1.1.1.133). Genes: GGR38_004754 (A0A7W6CJS4), GGR38_004594 (A0A7W6CPL9)
  dTDP-beta-L-rhamnose + NADP(+) = dTDP-4-dehydro-beta-L-rhamnose + NADPH + H(+) [RHEA:21796]

Pathway: dTDP-L-rhamnose biosynthesis (carbohydrate biosynthesis) in Novosphingobium sediminicola.
